Hyaluronan biosynthesis in Drymodes brunneopygia

Class: Glycan biosynthesis. Proteins placed by automatic annotation (unreviewed entries).

Member: hyaluronan synthase (EC 2.4.1.212). Genes: Has2 (DRYBRU_R06932, A0A7L3KDZ4)
  [hyaluronan](n) + UDP-N-acetyl-alpha-D-glucosamine = N-acetyl-beta-D-glucosaminyl-(1->4)-[hyaluronan](n) + UDP + H(+) [RHEA:20465]
  N-acetyl-beta-D-glucosaminyl-(1->4)-[hyaluronan](n) + UDP-alpha-D-glucuronate = [hyaluronan](n+1) + UDP + H(+) [RHEA:12528]
